Clusters of the STRING functional association network
Organism: Alloalcanivorax xenomutans

Mostly uncharacterized, incl. Hydrolase activity, hydrolyzing O-glycosyl compounds, and TraU protein: P40_01885, P40_10010, P40_10015, P40_10090, P40_10115, P40_10120, P40_10125, P40_10150, P40_10155, P40_10160, P40_10165, P40_10190, P40_10195, P40_10205, P40_10215, P40_10275, P40_10325, P40_10330, P40_10335, P40_10340, P40_10345, P40_17265, P40_17270, P40_17280, P40_17285, P40_17290, P40_17295, P40_17300, P40_17335, P40_17415, P40_17425, P40_17435, P40_17440, P40_17465, P40_17475, P40_17485, P40_17490, P40_17495, P40_17510, P40_17515, P40_17520, P40_17540, P40_17620, P40_17625
Mostly uncharacterized, incl. Hydrolase activity, hydrolyzing O-glycosyl compounds, and TraU protein: P40_01885, P40_10010, P40_10015, P40_10090, P40_10115, P40_10120, P40_10125, P40_10150, P40_10155, P40_10160, P40_10165, P40_10190, P40_10195, P40_10205, P40_10215, P40_10275, P40_17265, P40_17270, P40_17280, P40_17285, P40_17290, P40_17300, P40_17335, P40_17415, P40_17425, P40_17435, P40_17440, P40_17465, P40_17475, P40_17485, P40_17490, P40_17495, P40_17510, P40_17515, P40_17520, P40_17540, P40_17620, P40_17625
Mostly uncharacterized, incl. Hydrolase activity, hydrolyzing O-glycosyl compounds, and TraU protein: P40_10010, P40_10015, P40_10090, P40_10115, P40_10120, P40_10125, P40_10150, P40_10155, P40_10160, P40_10165, P40_10190, P40_10195, P40_10205, P40_10215, P40_10275, P40_17335, P40_17415, P40_17425, P40_17435, P40_17440, P40_17465, P40_17475, P40_17485, P40_17490, P40_17495, P40_17510, P40_17515, P40_17520, P40_17540, P40_17620, P40_17625
Mixed, incl. Hydrolase activity, hydrolyzing O-glycosyl compounds, and TraU protein: P40_10190, P40_10195, P40_10205, P40_17415, P40_17465, P40_17475, P40_17485, P40_17490, P40_17495, P40_17510, P40_17515, P40_17520, P40_17540
Mixed, incl. TraU protein, and Protein of unknown function (DUF1525): P40_17485, P40_17490, P40_17495, P40_17510, P40_17515, P40_17520
Mixed, incl. Hydrolase activity, hydrolyzing O-glycosyl compounds, and TraU protein: P40_10090, P40_10115, P40_10120, P40_10125, P40_10150, P40_10155, P40_10160, P40_10165, P40_10215, P40_10275, P40_17425, P40_17435, P40_17440
Mixed, incl. Hydrolase activity, hydrolyzing O-glycosyl compounds, and TraU protein: P40_10090, P40_10115, P40_10120, P40_10125, P40_10150, P40_10155, P40_10160, P40_10165
Mostly uncharacterized, incl. Anion-transporting ATPase: P40_17265, P40_17270, P40_17280, P40_17285, P40_17290, P40_17300
Mixed, incl. D12 class N6 adenine-specific DNA methyltransferase, and Anion-transporting ATPase: P40_10325, P40_10330, P40_10335, P40_10340, P40_10345, P40_17295
Mixed, incl. UvrD/REP helicase N-terminal domain, and AAA domain, putative AbiEii toxin, Type IV TA system: P40_10065, P40_10070, P40_10075, P40_10080, P40_10085
Mixed, incl. RadC-like JAB domain, and Methyltransferase: P40_17630, P40_17635, P40_17640, P40_17645, P40_17650
Mixed, incl. Protein of unknown function (DUF3262), and Plasmid protein of unknown function (Plasmid_RAQPRD): P40_17445, P40_17450, P40_17455, P40_17460, P40_17470
Nucleotidase activity, and Purine metabolism: P40_00085, P40_01100, P40_01195, P40_02530, P40_03665, P40_03935, P40_05755, guaA, P40_06355, P40_07790, P40_08705, P40_10765, P40_10790, P40_11415, P40_14390, P40_15690, cpdB
Mixed, incl. Papain-like cysteine protease AvrRpt2, and D-Glutamine and D-glutamate metabolism: P40_05445, P40_05450, P40_05455, P40_05460, P40_05465
5-nucleotidase, C-terminal domain, and AMP nucleosidase activity: P40_01195, P40_02530, P40_03935, P40_11415, P40_15690, cpdB
Mixed, incl. Monocarboxylic acid transmembrane transporter activity, and Bacterial Ig-like domain: P40_01385, P40_01390, P40_02305, P40_02310, P40_04140, P40_04145, P40_04150, P40_04155, P40_04160, P40_12240, P40_12245, P40_12470, P40_12570, P40_12575, P40_14410, P40_14415
Mixed, incl. Cell death, and Monocarboxylic acid transmembrane transporter activity: P40_02305, P40_02310, P40_04140, P40_04145, P40_04150, P40_04155, P40_04160, P40_12470, P40_14410, P40_14415
Mixed, incl. Magnesium ion transport, and Organic hydroxy compound transport: P40_04140, P40_04145, P40_04150, P40_04155, P40_04160
Mostly uncharacterized, incl. N-terminal protein amino acid acetylation, and HIT domain: P40_01820, P40_04275, P40_04280, P40_04285, P40_17675, P40_17680, P40_20605, P40_21340, P40_21345, P40_21350, P40_21355, P40_21360
Mixed, incl. N-terminal protein amino acid acetylation, and HIT domain: P40_01820, P40_04275, P40_04280, P40_04285, P40_17675, P40_17680
Mixed, incl. Peptidoglycan-synthase activator LpoB, and Serine hydrolase activity: P40_21340, P40_21345, P40_21350, P40_21355, P40_21360
Mostly uncharacterized, incl. Cell aggregation: P40_18815, P40_18820, P40_18825, P40_18830, P40_18835, P40_18840
Uncharacterized: P40_10230, P40_10235, P40_10240, P40_10245, P40_10250
GMP biosynthesis, and Peptidase C26: P40_00085, P40_01100, P40_05755, guaA, P40_06355
Mixed, incl. Oxidoreductase activity, acting on CH or CH2 groups, disulfide as acceptor, and Pyrimidine nucleoside triphosphate metabolic process: P40_00810, P40_00820, P40_03105, P40_05690, relA, mazG, P40_07335, P40_07475, pyrG, P40_13170, dcd, P40_14220, P40_14225, P40_14230, P40_15340, P40_15345, P40_18050
Oxidoreductase activity, acting on CH or CH2 groups, disulfide as acceptor, and Pyrimidine nucleoside triphosphate biosynthetic process: P40_00810, P40_00820, P40_05690, pyrG, P40_13170, dcd, P40_14220, P40_14225, P40_14230, P40_15340, P40_15345
Ribonucleoside-diphosphate reductase complex, and Nucleoside monophosphate kinase activity: P40_00810, P40_00820, P40_13170, P40_15340, P40_15345
Mixed, incl. Adenylyl- / guanylyl cyclase, catalytic domain, and ACT domain: P40_03105, relA, mazG, P40_07335, P40_07475, P40_18050
Cellular modified amino acid biosynthetic process, and Riboflavin metabolism: P40_00175, P40_00885, P40_01175, P40_02150, P40_02155, P40_02160, P40_02165, P40_02170, P40_03540, P40_03840, P40_04050, P40_04055, ribH, P40_04610, P40_04615, P40_05820, P40_07850, P40_12765, P40_12940, P40_16275, P40_16380, P40_17920, P40_18355, P40_18360, P40_18365, P40_18370, P40_18535, panB, P40_18550, P40_18555, folP, P40_19580
Riboflavin metabolism, and Tetrahydrofolate biosynthetic process: P40_02150, P40_02155, P40_02160, P40_02165, P40_02170, P40_03540, P40_03840, P40_04050, P40_04055, ribH, P40_04610, P40_04615, P40_05820, P40_12765, P40_17920, P40_18535, folP, P40_19580
Riboflavin metabolism, and Folic acid metabolic process: P40_03540, P40_03840, P40_04050, P40_04055, ribH, P40_04610, P40_04615, P40_05820, P40_17920, P40_18535, folP, P40_19580
Riboflavin biosynthesis: P40_03540, P40_03840, P40_04050, P40_04055, ribH
Folic acid metabolic process: P40_04610, P40_04615, P40_05820, P40_18535, folP
Tetrahydrofolate biosynthetic process, and dTTP biosynthetic process: P40_02155, P40_02160, P40_02165, P40_02170, P40_12765
Pantothenate biosynthesis, and Coenzyme A biosynthesis: P40_00175, P40_00885, P40_01175, P40_07850, P40_12940, P40_16275, P40_16380, P40_18355, P40_18360, P40_18365, P40_18370, panB, P40_18550, P40_18555
Pantothenate biosynthesis: P40_07850, P40_12940, P40_16275, panB, P40_18550, P40_18555
Mixed, incl. rRNA pseudouridine synthesis, and Chromosome partition: P40_05730, P40_08400, P40_11120, P40_11125, P40_11130, P40_11140, P40_11145, P40_11150, P40_11155, P40_11160, P40_13810, P40_20390
Mixed, incl. rRNA pseudouridine synthesis, and Chromosome partition: P40_05730, P40_08400, P40_11120, P40_11125, P40_11130, P40_13810, P40_20390
Mixed, incl. Telomere recombination, and DNA polymerase alpha chain like domain: P40_11140, P40_11145, P40_11150, P40_11155, P40_11160
Mixed, incl. Regulation of cell shape, and Cell division site: P40_01150, P40_01155, P40_02805, P40_02810, P40_02815, P40_02820, P40_02825, P40_05005, P40_05045, P40_05065, P40_05070, P40_05075, P40_05085, P40_05090, P40_05095, P40_05100, P40_05105, P40_05815, P40_08120, P40_10945, P40_10950, P40_13250, P40_14435, P40_16420, P40_16425, P40_16430, P40_16435, murC, murG, P40_16450, murD, P40_16460, P40_16465, P40_16470, P40_16475, P40_16480, P40_16485, P40_16490, P40_16760, P40_16885, P40_16890, P40_16895, P40_18470, glmM, P40_19120, P40_19345, P40_19390, P40_21525, glmU
